Organism: Agromyces badenianii. Proteins placed by automatic annotation (unreviewed entries).

Sub-pathway: 5-phospho-alpha-D-ribose 1-diphosphate from D-ribose 5-phosphate (route I)
Step 1 of 1: ribose-phosphate diphosphokinase (EC 2.7.6.1). Genes: prs (DCE93_03645, A0A2S0WU49)
  D-ribose 5-phosphate + ATP = 5-phospho-alpha-D-ribose 1-diphosphate + AMP + H(+) [RHEA:15609]

Pathway: 5-phospho-alpha-D-ribose 1-diphosphate biosynthesis (metabolic intermediate biosynthesis) in Agromyces badenianii.
